IMP biosynthesis via salvage pathway in Paragonimus heterotremus

Class: Purine metabolism. Proteins placed by automatic annotation (unreviewed entries).

Sub-pathway: IMP from hypoxanthine
Step 1 of 1: hypoxanthine phosphoribosyltransferase (EC 2.4.2.8). Genes: PHET_07514 (A0A8J4SMY5)
  IMP + diphosphate = hypoxanthine + 5-phospho-alpha-D-ribose 1-diphosphate [RHEA:17973]

Not placed at a step:
Other members. Genes: PHET_03024 (A0A8J4TIZ1)
